Growth and developmental processes

Organism: Chenopodium quinoa
Source: Plant Reactome R-CQI-9030769; GO: developmental process (GO:0032502)

Inferred computationally, by protein orthology, from the curated rice pathway; names of forms and residue numbers follow that pathway's proteins.

Child pathways:
- Reproductive structure development
- Vegetative structure development

Genes (sub-pathways included) (208): AUR62000254, AUR62000535, AUR62002297, AUR62002523, AUR62002608, AUR62003286, AUR62003840, AUR62004097, AUR62006182, AUR62006271, AUR62006601, AUR62008056, AUR62009724, AUR62016514, AUR62016705, AUR62017288, AUR62018363, AUR62020644, AUR62021989, AUR62023765, AUR62024176, AUR62025100, AUR62027673, AUR62027900, AUR62027959, AUR62028632, AUR62033043, AUR62035490, AUR62037846, AUR62039546, AUR62041546, AUR62041588, AUR62042764, AUR62043102, AUR62043103, AUR62043524, AUR62043525, AUR62044509, LOC110682462, LOC110683033, LOC110683034, LOC110683269, LOC110683562, LOC110684007, LOC110684051, LOC110684150, LOC110684699, LOC110684791, LOC110685761, LOC110685837, LOC110686213, LOC110686431, LOC110686850, LOC110688135, LOC110688169, LOC110688412, LOC110688503, LOC110688701, LOC110689258, LOC110689706, LOC110690647, LOC110691172, LOC110691448, LOC110692120, LOC110692130, LOC110692837, LOC110693613, LOC110693686, LOC110694404, LOC110694424, LOC110697521, LOC110697800, LOC110698445, LOC110698497, LOC110698568, LOC110698614, LOC110699024, LOC110699050, LOC110699256, LOC110699275, LOC110699582, LOC110699924, LOC110699943, LOC110701023, LOC110701051, LOC110701605, LOC110701954, LOC110702003, LOC110702138, LOC110702210, LOC110702300, LOC110702382, LOC110702383, LOC110703208, LOC110704566, LOC110704981, LOC110705112, LOC110705462, LOC110705731, LOC110706636, LOC110706665, LOC110706903, LOC110706942, LOC110707237, LOC110707295, LOC110707458, LOC110708210, LOC110709682, LOC110709709, LOC110709726, LOC110709960, LOC110710314, LOC110710325, LOC110710553, LOC110710782, LOC110711085, LOC110711262, LOC110711748, LOC110711858, LOC110711873, LOC110712016, LOC110712116, LOC110712428, LOC110713014, LOC110713220, LOC110713846, LOC110714144, LOC110714183, LOC110714188, LOC110714634, LOC110714887, LOC110715312, LOC110715974, LOC110716256, LOC110717425, LOC110717895, LOC110718153, LOC110718234, LOC110718285, LOC110719717, LOC110719784, LOC110720408, LOC110720865, LOC110720925, LOC110721006, LOC110721809, LOC110722228, LOC110722789, LOC110722952, LOC110723620, LOC110724443, LOC110724793, LOC110724825, LOC110724952, LOC110725127, LOC110725302, LOC110725304, LOC110727049, LOC110727828, LOC110727853, LOC110728021, LOC110728183, LOC110728199, LOC110728343, LOC110728584, LOC110728614, LOC110729120, LOC110729360, LOC110729392, LOC110729741, LOC110729832, LOC110729874, LOC110729979, LOC110729980, LOC110729981, LOC110730395, LOC110730942, LOC110731023, LOC110731282, LOC110731330, LOC110731685, LOC110732187, LOC110732241, LOC110732242, LOC110732328, LOC110732650, LOC110734091, LOC110734416, LOC110734541, LOC110734725, LOC110735173, LOC110736107, LOC110736159, LOC110736354, LOC110736383, LOC110736811, LOC110737015, LOC110737571, LOC110738145, LOC110738228, LOC110738570, LOC110738620, LOC110738704, LOC110738898, LOC110738978, LOC110740112, LOC110740303, LOC110740313